Organism: Metarhizium album ARSEF 1941. Proteins placed by automatic annotation (unreviewed entries).

Sub-pathway: betaine aldehyde from choline (monooxygenase route)
Step 1 of 1: choline monooxygenase (EC 1.14.15.7). Genes: MAM_03476 (A0A0B2WY64)
  choline + 2 reduced [2Fe-2S]-[ferredoxin] + O2 + 2 H(+) = betaine aldehyde hydrate + 2 oxidized [2Fe-2S]-[ferredoxin] + H2O [RHEA:17769]

Pathway: betaine biosynthesis via choline pathway (amine and polyamine biosynthesis) in Metarhizium album ARSEF 1941.
